Organism: Triticum dicoccoides
Source: MapMan bin assignment (PLAZA 5.0)

Genes assigned to this bin (6):
LOC119286923, LOC119294785, TRIDC2AG011200, TRIDC2BG013750, TRIDC3AG034870, TRIDC3BG039300

MapMan bin: Phytohormone action > gibberellin > perception and signal transduction > signal transducer (DELLA)
Identifier: 11.6.2.2
Parent bin: Phytohormone action > gibberellin > perception and signal transduction
